L-alanine degradation via transaminase pathway in Vanderwaltozyma polyspora DSM 70294

Class: Amino-acid degradation. Proteins placed by automatic annotation (unreviewed entries).

Other members. Genes: Kpol_543p39 (A7THP3), Kpol_392p5 (A7TRR6)
